A KEGG organism pathway
Organism: Candidatus Liberibacter americanus (Prokaryotes > Bacteria > Alphaproteobacteria > Liberibacter)
The steps and any description are KEGG's general ones. This genome's genes are matched to them by orthology.

Reactions
  Glycine => L-Serine. 5,10-Methylenetetrahydrofolate + Glycine + H2O <=> Tetrahydrofolate + L-Serine (R00945, EC 2.1.2.1). Catalysed by glycine hydroxymethyltransferase: glyA (lam_329).
  2-Phospho-D-glycerate <=> Phosphoenolpyruvate. 2-Phospho-D-glycerate <=> Phosphoenolpyruvate + H2O (R00658, EC 4.2.1.11). Catalysed by enolase 1/2/3: eno (lam_322).
  Oxaloacetate => (S)-Malate. (S)-Malate + NAD+ <=> Oxaloacetate + NADH + H+ (R00342, EC 1.1.1.37). Catalysed by malate dehydrogenase: mdh (lam_773).
  (2R)-3-Sulfolactate => 3-Sulfopyruvate. (2R)-3-Sulfolactate + NAD+ <=> 3-Sulfopyruvate + NADH + H+ (R07136, EC 1.1.1.37). Catalysed by malate dehydrogenase: mdh.
  Glycerone phosphate <=> D-Fructose 1,6-bisphosphate. D-Fructose 1,6-bisphosphate <=> Glycerone phosphate + D-Glyceraldehyde 3-phosphate (R01068, EC 4.1.2.13). Catalysed by fructose-bisphosphate aldolase, class I: lam_020.
  3-Phosphonooxypyruvate => O-Phospho-L-serine. O-Phospho-L-serine + 2-Oxoglutarate <=> 3-Phosphonooxypyruvate + L-Glutamate (R04173, EC 2.6.1.52). Catalysed by phosphoserine aminotransferase: serC (lam_449).
  L-Serine => 5,10-Methylenetetrahydromethanopterin. L-Serine + 5,6,7,8-Tetrahydromethanopterin <=> 5,10-Methylenetetrahydromethanopterin + Glycine + H2O (R09099, EC 2.1.2.1). Catalysed by glycine hydroxymethyltransferase: glyA.
  2-Phospho-D-glycerate <=> 3-Phospho-D-glycerate (R01518, EC 5.4.2.11). Catalysed by 2,3-bisphosphoglycerate-dependent phosphoglycerate mutase: gpmA (lam_870).

Compounds on the reference map, across all species
CO2; Pyruvate; Acetyl-CoA; Acetate; Oxaloacetate; Glycine; Glyoxylate; Formate; L-Serine; Formaldehyde; Phosphoenolpyruvate; L-Tyrosine; D-Fructose 6-phosphate; Tetrahydrofolate; Glycerone phosphate; D-Glyceraldehyde 3-phosphate; Methanol; 5,10-Methylenetetrahydrofolate; (S)-Malate; Hydroxypyruvate; Glycerone; 3-Phospho-D-glycerate; D-Ribulose 5-phosphate; Methylamine; Acetyl phosphate; D-Xylulose 5-phosphate; CO; D-Glycerate; 2-Oxoadipate; D-Fructose 1,6-bisphosphate; Tyramine; Dimethylamine; Trimethylamine; Sulfoacetaldehyde; 2-Phospho-D-glycerate; Methanofuran; Coenzyme F420; Formylmethanofuran; O-Phospho-L-serine; S-Formylglutathione; N-Methyl-L-glutamate; Reduced coenzyme F420; Trimethylamine N-oxide; 5,6,7,8-Tetrahydromethanopterin; 5-Formyl-5,6,7,8-tetrahydromethanopterin; Methane; 3-Phosphonooxypyruvate; Coenzyme M; 2-(Methylthio)ethanesulfonate; 5,10-Methenyltetrahydromethanopterin; L-Malyl-CoA; 5,10-Methylenetetrahydromethanopterin; 5-Methyl-5,6,7,8-tetrahydromethanopterin; Coenzyme B; 5-Amino-6-(1-D-ribitylamino)uracil; Coenzyme M 7-mercaptoheptanoylthreonine-phosphate heterodisulfide; 3-Sulfopyruvate; D-arabino-Hex-3-ulose 6-phosphate; (2R)-O-Phospho-3-sulfolactate; (2R)-3-Sulfolactate; S-(Hydroxymethyl)glutathione; (R)-(Homo)2-citrate; 2-Oxopimelate; 2-Oxosuberate; 7-Oxoheptanoic acid; 7-Mercaptoheptanoic acid; 7-Mercaptoheptanoylthreonine; (-)-threo-Iso(homo)2-citrate; (R)-(Homo)3-citrate; (-)-threo-Iso(homo)3-citrate; 5-Methyl-H4SPT; Tetrahydrosarcinapterin; Coenzyme F420-3; Coenzyme F420-1; Coenzyme F420-0; 7,8-Didemethyl-8-hydroxy-5-deazariboflavin; (2S)-Lactyl-2-diphospho-5'-guanosine; (2S)-2-Phospholactate; cis-(Homo)2-aconitate; cis-(Homo)3-aconitate; gamma-Glutamyltyramine; (5-Formylfuran-3-yl)methyl phosphate; [5-(Aminomethyl)furan-3-yl]methyl phosphate; [5-(Aminomethyl)furan-3-yl]methyl diphosphate; (4-{4-[2-(gamma-L-Glutamylamino)ethyl]phenoxymethyl}furan-2-yl)methanamine; 5-Amino-5-(4-hydroxybenzyl)-6-(D-ribitylimino)-5,6-dihydrouracil; Dehydro coenzyme F420-0; Enolpyruvoyl-2-diphospho-5'-guanosine

This pathway is Methane metabolism - Candidatus Liberibacter americanus.
KEGG pathway lar00680
Class: Metabolism > Energy metabolism

Methane is metabolized principally by methanotrophs and methanogens in the global carbon cycle. Methanotrophs consume methane as the only source of carbon, while methanogens produce methane as a metabolic byproduct. Methylotrophs, which are microorganisms that can obtain energy for growth by oxidizing one-carbon compounds, such as methanol and methane, are situated between methanotrophs and methanogens. Methanogens can obtain energy for growth by converting a limited number of substrates to methane under anaerobic conditions. Three types of methanogenic pathways are known: CO2 to methane, methanol to methane, and acetate to methane. Methanogens use 2-mercaptoethanesulfonate (CoM; coenzyme M) as the terminal methyl carrier in methanogenesis and have four enzymes for CoM biosynthesis. Coenzyme B-Coenzyme M heterodisulfide reductase (Hdr), requiring for the final reaction steps of methanogenic pathway, is divided into two types: cytoplasmic HdrABC in most methanogens and membrane-bound HdrED in Methanosarcina species. In methanotrophs and methyltrophs methane is oxidized to form formaldehyde, which is at the diverging point for further oxidation to CO2 for energy source and assimilation for biosynthesis. There are three pathways that convert formaldehyde to C2 or C3 compounds: serine pathway, ribulose monophosphate pathway, and xylulose monophosphate pathway. The first two pathways are found in prokaryotes and the third is found in yeast. As a special case of methylotrophs, various amines can be used as carbon sources in trimethylamine metabolism.

Related pathways
  Glycolysis / Gluconeogenesis; Pentose phosphate pathway; Glycine, serine and threonine metabolism; Lysine biosynthesis; Glyoxylate and dicarboxylate metabolism; Other carbon fixation pathways; Riboflavin metabolism; Folate biosynthesis; Nitrogen metabolism
